Organism: Paracoccus subflavus. Proteins placed by automatic annotation (unreviewed entries).

Sub-pathway: L-serine from 3-phospho-D-glycerate
Step 1 of 3: phosphoglycerate dehydrogenase (EC 1.1.1.95); 2-oxoglutarate reductase (EC 1.1.1.399). Genes: EYE42_08955 (A0A4Q9G5Z9)
  (2R)-3-phosphoglycerate + NAD(+) = 3-phosphooxypyruvate + NADH + H(+) [RHEA:12641]
  (R)-2-hydroxyglutarate + NAD(+) = 2-oxoglutarate + NADH + H(+) [RHEA:49612]
Step 2 of 3: phosphoserine transaminase (EC 2.6.1.52). Genes: EYE42_08960 (A0A4Q9G2D6)
  O-phospho-L-serine + 2-oxoglutarate = 3-phosphooxypyruvate + L-glutamate [RHEA:14329]
Step 3 of 3: phosphoserine phosphatase (EC 3.1.3.3). Genes: serB (EYE42_06200, A0A4Q9G8Z0)
  O-phospho-D-serine + H2O = D-serine + phosphate [RHEA:24873]
  O-phospho-L-serine + H2O = L-serine + phosphate [RHEA:21208]

Pathway: L-serine biosynthesis (amino-acid biosynthesis) in Paracoccus subflavus.
